L-kynurenine degradation in Paraburkholderia susongensis

Class: Amino-acid degradation. Proteins placed by automatic annotation (unreviewed entries).

Sub-pathway: L-alanine and anthranilate from L-kynurenine
Step 1 of 1: kynureninase (EC 3.7.1.3). Genes: kynU (SAMN06265784_118115, A0A1X7M4J1)
  3-hydroxy-L-kynurenine + H2O = 3-hydroxyanthranilate + L-alanine + H(+) [RHEA:25143]
  L-kynurenine + H2O = anthranilate + L-alanine + H(+) [RHEA:16813]
